Organism: Eucalyptus grandis
Source: MapMan bin assignment (PLAZA 5.0)

Genes assigned to this bin (25):
- Eucgr.H00830
- Eucgr.H01201
- LOC104414717 (glutaredoxin-C1)
- LOC104415092 (monothiol glutaredoxin-S2)
- LOC104415093 (monothiol glutaredoxin-S4)
- LOC104415653 (glutaredoxin-C5)
- LOC104417986 (glutaredoxin)
- LOC104417996 (glutaredoxin)
- LOC104419237 (glutaredoxin)
- LOC104419239 (glutaredoxin)
- LOC104422735 (glutaredoxin-C3)
- LOC104424954 (glutaredoxin-C9)
- LOC104425796 (monothiol glutaredoxin-S10)
- LOC104425806 (monothiol glutaredoxin-S2)
- LOC104425814 (monothiol glutaredoxin-S2)
- LOC104426726 (glutaredoxin-C13)
- LOC104426727 (glutaredoxin-C11)
- LOC104436315 (glutaredoxin-C10)
- LOC104437366 (glutaredoxin-C4)
- LOC104437853 (glutaredoxin-C10)
- LOC104440982 (glutaredoxin-C9)
- LOC104441035 (glutaredoxin-C9)
- LOC104456821 (monothiol glutaredoxin-S1)
- LOC104456822 (monothiol glutaredoxin-S1)
- LOC104456825 (glutaredoxin-C13)

MapMan bin: Protein modification > S-glutathionylation > glutaredoxin
Identifier: 18.8.1
Parent bin: Protein modification > S-glutathionylation
